GDP-L-fucose biosynthesis via de novo pathway in Martinezella leucaenae

Class: Nucleotide-sugar biosynthesis. Proteins placed by automatic annotation (unreviewed entries).

Sub-pathway: GDP-L-fucose from GDP-alpha-D-mannose
Step 2 of 2: GDP-L-fucose synthase (EC 1.1.1.271). Genes: fcl (GGE60_005846, A0A7W7EN33), fcl (GGE60_005844, A0A7W7ENJ6)
  GDP-beta-L-fucose + NADP(+) = GDP-4-dehydro-alpha-D-rhamnose + NADPH + H(+) [RHEA:18885]
